One subsystem of EMBL GEMs Spiroplasma turonicum Tab4c, a genome-scale metabolic model of Spiroplasma turonicum Tab4c: 11 reactions and 3 genes.
The model file names no subsystems; reactions are grouped by the subsystem or pathway that their identifiers have in BiGG, VMH, KEGG or MetaCyc, so a group may be only a fragment of its pathway.

1. Hydrogen sulfide oxidation
   Hydrogen sulfide + 2 O2 → 2 H+ + Sulfate  (cytosol)

2. Magnesium (Mg+2) ABC transporter (ubtake, periplasm), EC 3.6.3.2
   ATP [cytosol] + H2O [cytosol] + Magnesium [periplasm] → ADP [cytosol] + H+ [cytosol] + Magnesium [cytosol] + Phosphate [cytosol]
   Genes: WP_075048277.1 or WP_075048789.1

3. Ammonia reversible transport (periplasm)
   Ammonium [periplasm] ⇌ Ammonium [cytosol]
   Genes: none (spontaneous)

4. Phosphate transport via ABC system (uptake, periplasm), EC 3.6.3.27
   ATP [cytosol] + H2O [cytosol] + Phosphate [periplasm] → ADP [cytosol] + H+ [cytosol] + 2 Phosphate [cytosol]

5. Salmochelin S4 Fe III transport via ABC system periplasm
   ATP [cytosol] + H2O [cytosol] + Salmochelin-S4-Fe-III [periplasm] → ADP [cytosol] + H+ [cytosol] + Phosphate [cytosol] + Salmochelin-S4-Fe-III [cytosol]

6. Salmochelin S4 Fe III reduction Fe III unloading
   Reduced riboflavin + 2 Salmochelin-S4-Fe-III → 2 Fe2+ + 2 H+ + Riboflavin + 2 Salmochelin-S4  (cytosol)

7. Salmochelin S4 transport secretion periplasm
   H+ [periplasm] + Salmochelin-S4 [periplasm] → H+ [cytosol] + Salmochelin-S4 [extracellular space]

8. Nickle (Ni+2) ABC transporter (periplasm), EC 3.6.3.24
   ATP [cytosol] + H2O [cytosol] + Nickel [cytosol] → ADP [cytosol] + H+ [cytosol] + Phosphate [cytosol] + Nickel [periplasm]

9. Nickel transport via ABC system (uptake, periplasm), EC 3.6.3.24
   ATP [cytosol] + H2O [cytosol] + Nickel [periplasm] → ADP [cytosol] + H+ [cytosol] + Nickel [cytosol] + Phosphate [cytosol]
   Genes: WP_075048789.1

10. Zinc (Zn+2) ABC transporter, efflux (periplasm), EC 3.6.3.5
   ATP [cytosol] + H2O [cytosol] + Zinc [cytosol] → ADP [cytosol] + H+ [cytosol] + Phosphate [cytosol] + Zinc [periplasm]
   Genes: WP_082236188.1

11. Zinc transport in via permease (no H+)
   Zinc [periplasm] → Zinc [cytosol]

Subsystem: Inorganic Ion Transport and Metabolism